187982.4 (emmamglass/ProbioticsAndWomensHealth): Glycerophospholipid metabolism
Organism: Amycolatopsis palatopharyngis
22 reactions and 35 genes.
The model file names no subsystems; reactions are grouped by the subsystem or pathway that their identifiers have in BiGG, VMH, KEGG or MetaCyc, so a group may be only a fragment of its pathway.
Identifiers like caba:SBC2_45820 are KEGG genes, often of other species, which seem to stand in for this genome's matching genes.

1. cardiolipin synthase (rxn07267_c), EC 2.7.8.-
   2 Phosphatidylglycerol ⇌ Cardiolipin + Glycerol  (cytosol)
   Genes: caba:SBC2_45820 or xph:XppCFBP6546_13635

2. Cdp-Diacylglycerol:Phosphatidylglycerol 3-Phosphatidyltransferase (rxn06081_c), EC 2.7.8.-
   CDP-diacylglycerol + Phosphatidylglycerol ⇌ Cardiolipin + CMP + H+  (cytosol)
   Genes: frp:AX769_01730 or aab:A4R43_11265

3. Sn-Glycerol-1-Phosphate:Nad 2-Oxidoreductase (rxn15545_c), EC 1.1.1.261
   DL-Glyceryl 1-phosphate + NAD ⇌ Glycerone-phosphate + NADH + H+  (cytosol)
   Genes: ksk:KSE_33420

4. Sn-Glycerol-1-Phosphate:Nadp 2-Oxidoreductase (rxn15546_c), EC 1.1.1.261
   NADP + DL-Glyceryl 1-phosphate ⇌ NADPH + H+ + Glycerone-phosphate  (cytosol)
   Genes: ksk:KSE_33420

5. 1.1.1.8-RXN (rxn37873_c), EC 1.1.1.94
   NAD + Glycerol-3-phosphate ⇌ NADH + H+ + Glycerone-phosphate  (cytosol)
   Genes: svi:Svir_09130

6. Glycerol-3-Phosphate Dehydrogenase (Nad(P)+)-(Nadp) (rxn31786_c), EC 1.1.1.94
   NADP + Glycerol-3-phosphate ⇌ NADPH + H+ + Glycerone-phosphate  (cytosol)
   Genes: svi:Svir_09130

7. RXN-6841 (rxn28327_c), EC 1.1.5.3, 1.1.99.5
   FAD + Glycerol-3-phosphate ⇌ Glycerone-phosphate + FADH2  (cytosol)
   Genes: aab:A4R43_35020 or aja:AJAP_03025 or cpor:BED41_00390 or acom:CEW83_05775 or sen:SACE_3958 or carg:RSJ17_11945 or metu:GNH96_04090

8. Glycerophosphodiester phosphodiesterase (Glycerophosphoethanolamine) (rxn29959_c), EC 3.1.4.2, 3.1.4.46
   Glycerophosphoethanolamine + H2O → Aminoethanol + H+ + Glycerol-3-phosphate  (cytosol)
   Genes: kfl:Kfla_4578 or aab:A4R43_31075 or aab:A4R43_31665 or pmad:BAY61_15695 or amyy:YIM_29220 or dva:DAD186_20950

9. Phosphatidylglycerol cholinephosphohydrolase (rxn06079_c), EC 3.1.4.3
   Phosphatidylglycerol + H2O ⇌ H+ + Glycerol-3-phosphate + 1,2-Diacyl-sn-glycerol  (cytosol)
   Genes: amq:AMETH_4401

10. CDPdiacylglycerol:sn-glycerol-3-phosphate 3-phosphatidyltransferase (rxn06045_c), EC 2.7.8.5
   Glycerol-3-phosphate + CDP-diacylglycerol ⇌ Phosphatidylglycerophosphate + CMP + H+  (cytosol)
   Genes: aoi:AORI_2265 or amyc:CU254_21650

11. CTP:sn-glycerol-3-phosphate cytidylyltransferase (rxn00621_c), EC 2.7.7.39
   CTP + Glycerol-3-phosphate ⇌ PPi + CDPglycerol  (cytosol)

12. CDPglycerol phosphoglycerohydrolase (rxn00620_c), EC 3.6.1.16
   CDPglycerol + H2O → CMP + 2 H+ + Glycerol-3-phosphate  (cytosol)
   Genes: aru:ASPU41_17480

13. Phosphatidylethanolamine Ethanolaminephosphohydrolase (rxn06087_c), EC 3.1.4.3
   H2O + Phosphatidylethanolamine ⇌ Phosphoethanolamine + H+ + 1,2-Diacyl-sn-glycerol  (cytosol)
   Genes: amq:AMETH_4401

14. Phosphatidylethanolamine phosphatidohydrolase (rxn06086_c), EC 3.1.4.4
   H2O + Phosphatidylethanolamine ⇌ H+ + Aminoethanol + 1,2-diacyl-sn-glycerol 3-phosphate  (cytosol)
   Genes: nmv:NITMOv2_2594

15. CTP:phosphatidate cytidyltransferase (rxn06043_c), EC 2.7.7.41
   CTP + 1,2-diacyl-sn-glycerol 3-phosphate ⇌ CDP-diacylglycerol + PPi  (cytosol)
   Genes: amyy:YIM_11425

16. Phosphatidylcholine phosphatidohydrolase (rxn05963_c), EC 3.1.4.4
   H2O + Lecithin ⇌ H+ + Choline + 1,2-diacyl-sn-glycerol 3-phosphate  (cytosol)
   Genes: nmv:NITMOv2_2594

17. Sn-Glycero-3-Phosphocholine Glycerophosphohydrolase (rxn33398_c), EC 3.1.4.2, 3.1.4.46
   Glycerophosphocholine + H2O → Choline + H+ + Glycerol-3-phosphate  (cytosol)
   Genes: kfl:Kfla_4578 or aab:A4R43_31075 or aab:A4R43_31665 or pmad:BAY61_15695 or amyy:YIM_29220 or dva:DAD186_20950

18. Geranylgeranyl Diphosphate:Sn-3-O-(Geranylgeranyl)Glycerol 1-Phosphate Geranylgeranyltransferase (rxn03114_c), EC 2.5.1.42
   sn-3-O-(Geranylgeranyl)glycerol 1-phosphate + Geranylgeranyl diphosphate → 2,3-Bis-O-(geranylgeranyl)glycerol 1-phosphate + PPi + H+  (cytosol)
   Genes: sacc:EYD13_10985

19. Phsophatidyl-L-serine carboxy-lyase (rxn06090_c), EC 4.1.1.65
   ps_BS + H+ ⇌ CO2 + Phosphatidylethanolamine  (cytosol)
   Genes: lwl:FHG68_12300 or lis:LIL_11488 or lbl:LBL_1850 or lst:LSS_02669 or aori:SD37_03725

20. S-Adenosyl-L-methionine:phosphatidylethanolamine N-methyltransferase (rxn06091_c), EC 2.1.1.17
   Phosphatidylethanolamine + S-Adenosyl-L-methionine ⇌ Phosphatidyl-N-methylethanolamine + S-Adenosyl-homocysteine + H+  (cytosol)
   Genes: sali:L593_03165 or cmag:CBW24_15475 or mdh:AYM39_21025 or chri:DK842_09400

21. S-Adenosyl-L-Methionine:Phosphatidyl-N-Dimethylethanolamine N-Methyltransferase (rxn32753_c), EC 2.1.1.71
   Phosphatidyl-N-dimethylethanolamine + S-Adenosyl-L-methionine ⇌ Lecithin + S-Adenosyl-homocysteine + H+  (cytosol)
   Genes: sali:L593_03165 or cmag:CBW24_15475 or mdh:AYM39_21025 or chri:DK842_09400

22. Phosphatidyl-N-Methylethanolamine N-Methyltransferase (rxn33063_c), EC 2.1.1.71
   S-Adenosyl-L-methionine + Phosphatidyl-N-methylethanolamine ⇌ S-Adenosyl-homocysteine + H+ + Phosphatidyl-N-dimethylethanolamine  (cytosol)
   Genes: sali:L593_03165 or cmag:CBW24_15475 or mdh:AYM39_21025 or chri:DK842_09400

Genes: caba:SBC2_45820, xph:XppCFBP6546_13635, ksk:KSE_33420, amyy:YIM_11425, kfl:Kfla_4578, aab:A4R43_31075, aab:A4R43_31665, pmad:BAY61_15695, amyy:YIM_29220, dva:DAD186_20950, svi:Svir_09130, sali:L593_03165, cmag:CBW24_15475, mdh:AYM39_21025, chri:DK842_09400, amq:AMETH_4401, aru:ASPU41_17480, aab:A4R43_35020, aja:AJAP_03025, cpor:BED41_00390, acom:CEW83_05775, sen:SACE_3958, carg:RSJ17_11945, metu:GNH96_04090, nmv:NITMOv2_2594, sacc:EYD13_10985, lwl:FHG68_12300, lis:LIL_11488, lbl:LBL_1850, lst:LSS_02669, aori:SD37_03725, frp:AX769_01730, aab:A4R43_11265, aoi:AORI_2265, amyc:CU254_21650